Vegetative structure development

Organism: Oryza meyeriana var. granulata
Source: Plant Reactome R-OGR-9031670; GO: developmental vegetative growth (GO:0080186)

Inferred computationally, by protein orthology, from the curated rice pathway; names of forms and residue numbers follow that pathway's proteins.

Parent pathway: Growth and developmental processes
Child pathways:
- Regulation of leaf development
- Root structure development

Members (sub-pathways included) (163): GrLcomp100407_c0_seq1, GrLcomp100635_c1_seq1, GrLcomp101120_c0_seq1, GrLcomp101120_c0_seq2, GrLcomp101197_c0_seq4, GrLcomp101197_c0_seq5, GrLcomp101197_c0_seq7, GrLcomp101197_c0_seq8, GrLcomp101417_c0_seq1, GrLcomp101417_c0_seq10, GrLcomp101417_c0_seq2, GrLcomp101417_c0_seq3, GrLcomp101417_c0_seq4, GrLcomp101417_c0_seq5, GrLcomp101417_c0_seq6, GrLcomp101417_c0_seq7, GrLcomp101438_c0_seq4, GrLcomp101493_c0_seq1, GrLcomp101872_c0_seq4, GrLcomp103340_c0_seq1, GrLcomp103340_c0_seq10, GrLcomp103340_c0_seq11, GrLcomp103340_c0_seq12, GrLcomp103340_c0_seq2, GrLcomp103340_c0_seq3, GrLcomp103340_c0_seq4, GrLcomp103340_c0_seq5, GrLcomp103340_c0_seq6, GrLcomp103340_c0_seq7, GrLcomp103340_c0_seq8, GrLcomp103340_c0_seq9, GrLcomp104454_c0_seq1, GrLcomp104867_c0_seq1, GrLcomp104867_c0_seq2, GrLcomp104867_c0_seq3, GrLcomp104867_c0_seq6, GrLcomp104867_c0_seq7, GrLcomp104879_c0_seq1, GrLcomp104981_c0_seq1, GrLcomp104981_c0_seq2, GrLcomp104981_c0_seq3, GrLcomp105075_c0_seq1, GrLcomp106038_c0_seq1, GrLcomp106347_c1_seq1, GrLcomp107057_c0_seq7, GrLcomp107057_c0_seq9, GrLcomp107273_c0_seq1, GrLcomp107273_c0_seq10, GrLcomp107273_c0_seq11, GrLcomp107273_c0_seq2, GrLcomp107273_c0_seq3, GrLcomp107273_c0_seq4, GrLcomp107273_c0_seq6, GrLcomp107273_c0_seq8, GrLcomp107273_c0_seq9, GrLcomp107619_c0_seq1, GrLcomp107761_c0_seq1, GrLcomp107761_c0_seq2, GrLcomp108150_c0_seq1, GrLcomp108150_c0_seq2, GrLcomp108150_c0_seq3, GrLcomp108689_c0_seq10, GrLcomp108861_c0_seq1, GrLcomp108921_c0_seq1, GrLcomp109568_c0_seq1, GrLcomp109568_c0_seq2, GrLcomp109568_c0_seq3, GrLcomp109568_c0_seq4, GrLcomp109568_c0_seq5, GrLcomp109568_c0_seq6, GrLcomp109777_c0_seq1, GrLcomp109777_c0_seq2, GrLcomp109777_c0_seq3, GrLcomp109777_c0_seq4, GrLcomp109777_c0_seq5, GrLcomp109896_c1_seq1, GrLcomp109896_c1_seq2, GrLcomp109896_c1_seq3, GrLcomp109896_c1_seq4, GrLcomp109941_c0_seq1, GrLcomp109941_c0_seq10, GrLcomp109941_c0_seq11, GrLcomp109941_c0_seq12, GrLcomp109941_c0_seq2, GrLcomp109941_c0_seq3, GrLcomp109941_c0_seq4, GrLcomp109941_c0_seq5, GrLcomp109941_c0_seq6, GrLcomp109941_c0_seq7, GrLcomp109941_c0_seq8, GrLcomp109941_c0_seq9, GrLcomp136635_c0_seq1, GrLcomp29876_c0_seq1, GrLcomp30023_c0_seq1, GrLcomp33090_c0_seq1, GrLcomp34493_c0_seq1, GrLcomp34574_c0_seq1, GrLcomp60241_c0_seq1, GrLcomp60599_c0_seq1, GrLcomp61691_c0_seq1, GrLcomp61691_c0_seq2, GrLcomp63315_c0_seq1, GrLcomp63552_c0_seq2, GrLcomp75249_c0_seq1, GrLcomp75249_c0_seq2, GrLcomp75987_c0_seq1, GrLcomp75987_c0_seq2, GrLcomp76750_c0_seq1, GrLcomp77596_c0_seq1, GrLcomp79325_c0_seq1, GrLcomp80780_c0_seq1, GrLcomp80780_c0_seq2, GrLcomp81003_c0_seq1, GrLcomp81588_c0_seq1, GrLcomp82824_c0_seq1, GrLcomp82824_c0_seq2, GrLcomp83924_c0_seq1, GrLcomp87344_c0_seq1, GrLcomp87777_c0_seq1, GrLcomp87777_c0_seq2, GrLcomp87777_c0_seq3, GrLcomp87777_c0_seq4, GrLcomp87937_c0_seq1, GrLcomp87937_c0_seq2, GrLcomp88138_c0_seq1, GrLcomp88167_c0_seq2, GrLcomp88224_c0_seq1, GrLcomp88598_c0_seq1, GrLcomp89121_c0_seq1, GrLcomp91151_c0_seq1, GrLcomp91332_c0_seq1, GrLcomp91332_c0_seq3, GrLcomp91443_c1_seq1, GrLcomp91978_c0_seq1, GrLcomp91978_c0_seq2, GrLcomp91978_c0_seq3, GrLcomp92166_c0_seq1, GrLcomp92166_c0_seq2, GrLcomp93101_c0_seq1, GrLcomp94042_c0_seq1, GrLcomp94823_c0_seq1, GrLcomp95438_c0_seq1, GrLcomp95438_c0_seq3, GrLcomp95551_c0_seq1, GrLcomp96139_c0_seq1, GrLcomp96139_c0_seq2, GrLcomp96359_c0_seq1, GrLcomp96783_c0_seq1, GrLcomp96783_c0_seq2, GrLcomp96783_c0_seq3, GrLcomp96783_c0_seq4, GrLcomp98175_c0_seq1, GrLcomp98229_c0_seq1, GrLcomp98229_c0_seq2, GrLcomp98428_c0_seq1, GrLcomp98428_c0_seq2, GrLcomp98428_c0_seq3, GrLcomp98428_c0_seq4, GrLcomp98479_c0_seq1, GrLcomp99764_c0_seq1, GrLcomp99764_c0_seq3, GrLcomp99983_c0_seq1, GrLcomp99983_c0_seq2